EMBL GEMs Paenibacillus donghaensis KCTC 13049: Pyruvate metabolism
Organism: Paenibacillus donghaensis KCTC 13049
5 reactions and 9 genes.
The model file names no subsystems; reactions are grouped by the subsystem or pathway that their identifiers have in BiGG, VMH, KEGG or MetaCyc, so a group may be only a fragment of its pathway.

1. Acetate kinase (ACKr), EC 2.7.2.15
   Acetate + ATP ⇌ Acetyl phosphate + ADP  (cytosol)
   Genes: WP_087916878.1

2. Alcohol dehydrogenase (ethanol) (ALCD2x), EC 1.1.1.71
   Ethanol + NAD+ ⇌ Acetaldehyde + H+ + NADH  (cytosol)
   Genes: WP_087916156.1 or WP_087916977.1

3. Acetaldehyde dehydrogenase (acetylating) (ACALD), EC 1.2.1.10
   Acetaldehyde + CoA + NAD+ ⇌ Acetyl-CoA + H+ + NADH  (cytosol)
   Genes: WP_087916979.1 or WP_087917162.1

4. D-Lactaldehyde NAD+ oxidoreductase (glutathione-formylating) (LALDO)
   Reduced glutathione + D-Lactaldehyde + NAD+ ⇌ H+ + (R)-S-Lactoylglutathione + NADH  (cytosol)

5. Pyruvate formate lyase (PFL), EC 2.3.1.54
   CoA + Pyruvate → Acetyl-CoA + Formate  (cytosol)
   Genes: WP_087917161.1 or (WP_087916974.1 and WP_087916975.1) or (WP_087917160.1 and WP_087917161.1)

Genes: WP_087916979.1, WP_087917162.1, WP_087916878.1, WP_087916156.1, WP_087916977.1, WP_087917161.1, WP_087916974.1, WP_087916975.1, WP_087917160.1